Organism: Cuspidothrix issatschenkoi CHARLIE-1. Proteins placed by automatic annotation (unreviewed entries).

Sub-pathway: D-alanine from L-alanine
Step 1 of 1: alanine racemase (EC 5.1.1.1). Genes: CUN59_14470 (A0A2S6CSP7)
  L-alanine = D-alanine [RHEA:20249]

Pathway: D-alanine biosynthesis (amino-acid biosynthesis) in Cuspidothrix issatschenkoi CHARLIE-1.
